Path2Models BMID000000142840: Tyrosine metabolism
Organism: Puccinia graminis f. sp. tritici (strain CRL 75-36-700-3 / race SCCL)
10 reactions and 8 genes.
The model assigns no subsystems; reactions are grouped by the KEGG pathway of their KEGG reaction, so a group may be only a fragment of its pathway. Arrows are two-way because the pipeline did not curate directions.

- CO(2) + homogentisate <=> 3-(4-hydroxyphenyl)pyruvate + dioxygen in the intracellular. 4-Hydroxyphenylpyruvate:oxygen oxidoreductase (hydroxylating,decarboxylating) (EC 1.13.11.27), encoded by PGTG_06696.
- 2-oxoglutarate + L-tyrosine zwitterion <=> 3-(4-hydroxyphenyl)pyruvate + L-glutamate in the intracellular. L-tyrosine:2-oxoglutarate aminotransferase (EC 2.6.1.1, 2.6.1.5, 2.6.1.57, 2.6.1.9), encoded by PGTG_10702 or PGTG_13064 or PGTG_04370.
- H(+) + H2O + dioxygen + L-tyrosine zwitterion <=> H(+) + NH4(+) + 3-(4-hydroxyphenyl)pyruvate + hydrogen peroxide in the intracellular. L-Tyrosine:oxygen oxidoreductase (deaminating) (EC 1.4.3.2), encoded by PGTG_04370 or PGTG_10702 or PGTG_13064.
- pyruvate + L-tyrosine zwitterion <=> 3-(4-hydroxyphenyl)pyruvate + L-alanine zwitterion in the intracellular. L-tyrosine:pyruvate aminotransferase (EC 2.6.1.58), encoded by PGTG_04370 or PGTG_10702 or PGTG_13064.
- H2O + dioxygen + tyramine <=> NH4(+) + hydrogen peroxide + (4-hydroxyphenyl)acetaldehyde in the intracellular. Tyramine:oxygen oxidoreductase(deaminating)(flavin-containing) (EC 1.4.3.21, 1.4.3.22, 1.4.3.4, 1.4.3.6, 1.4.9.2), encoded by PGTG_11426.
- H2O + dopamine + dioxygen <=> 3,4-dihydroxyphenylacetaldehyde + NH4(+) + hydrogen peroxide in the intracellular. 4-(2-Aminoethyl)-1,2-benzenediol:oxygen oxidoreductase(deaminating)(flavin-containing) (EC 1.4.3.21, 1.4.3.4, 1.4.3.6, 1.4.9.2), encoded by PGTG_11426.
- 2 H(+) + succinate(2-) + NADPH <=> 4-oxobutanoate + H2O + NADP(+) in the intracellular. Succinate-semialdehyde:NADP+ oxidoreductase (EC 1.2.1.16, 1.2.1.79), encoded by PGTG_17645.
- 2 H(+) + NADH(2-) + succinate(2-) <=> 4-oxobutanoate + H2O + NAD(+) in the intracellular. Succinate-semialdehyde:NAD+ oxidoreductase (EC 1.2.1.16, 1.2.1.24), encoded by PGTG_17645.
- 3,4-dihydroxyphenylethyleneglycol + NAD(+) <=> H(+) + NADH(2-) + 3,4-dihydroxymandelaldehyde in the intracellular. 3,4-dihydroxyphenylethyleneglycol:NAD+ oxidoreductase (EC 1.1.1.1), encoded by PGTG_05657.
- H2O + 3-fumarylpyruvate <=> H(+) + pyruvate + fumarate(2-) in the intracellular. 3-fumarylpyruvate fumarylhydrolase (EC 3.7.1.-, 3.7.1.20, 3.7.1.5), encoded by PGTG_16394.